2-deoxy-D-ribose 1-phosphate degradation in Algoriphagus halophilus

Class: Carbohydrate degradation. Proteins placed by automatic annotation (unreviewed entries).

Sub-pathway: D-glyceraldehyde 3-phosphate and acetaldehyde from 2-deoxy-alpha-D-ribose 1-phosphate
Step 2 of 2: deoxyribose-phosphate aldolase (EC 4.1.2.4). Genes: deoC (SAMN05444394_3051, A0A1N6G8V7)
  2-deoxy-D-ribose 5-phosphate = D-glyceraldehyde 3-phosphate + acetaldehyde [RHEA:12821]
